Phenylalanine, tyrosine and tryptophan biosynthesis - Catalinimonas niigatensis
KEGG pathway cnq00400
Organism: Catalinimonas niigatensis (Prokaryotes > Bacteria > Bacteroidota > Catalinimonas)
Derived from the reference map by orthology, which does not show that the pathway is active here.
Only part of this genome's gene assignments is listed here.
Class: Metabolism > Amino acid metabolism

## Shikimate pathway, phosphoenolpyruvate + erythrose-4P => chorismate (module M00022, partly present)
1) Phosphoenolpyruvate + D-Erythrose 4-phosphate => 2-Dehydro-3-deoxy-D-arabino-heptonate 7-phosphate. Phosphoenolpyruvate + D-Erythrose 4-phosphate + H2O <=> 2-Dehydro-3-deoxy-D-arabino-heptonate 7-phosphate + Orthophosphate (R01826, EC 2.5.1.54). Catalysed by 3-deoxy-7-phosphoheptulonate synthase: aroF (PZB72_07620).
2) 2-Dehydro-3-deoxy-D-arabino-heptonate 7-phosphate => 3-Dehydroquinate. 2-Dehydro-3-deoxy-D-arabino-heptonate 7-phosphate <=> 3-Dehydroquinate + Orthophosphate (R03083, EC 4.2.3.4). Catalysed by 3-dehydroquinate synthase: aroB (PZB72_22245).
3) 3-Dehydroquinate <=> 3-Dehydroshikimate. 3-Dehydroquinate <=> 3-Dehydroshikimate + H2O (R03084, EC 4.2.1.10). Catalysed by 3-dehydroquinate dehydratase II: aroQ (PZB72_23680).
4) 3-Dehydroshikimate <=> Shikimate. Reaction R02413.
5) Shikimate => Shikimate 3-phosphate. Reaction R02412.
6) Shikimate 3-phosphate <=> 5-O-(1-Carboxyvinyl)-3-phosphoshikimate. Reaction R03460.
7) 5-O-(1-Carboxyvinyl)-3-phosphoshikimate => Chorismate. 5-O-(1-Carboxyvinyl)-3-phosphoshikimate <=> Chorismate + Orthophosphate (R01714, EC 4.2.3.5). Catalysed by chorismate synthase: aroC (PZB72_16975).

## Further reactions
* Indoleglycerol phosphate <=> L-Tryptophan. L-Serine + Indoleglycerol phosphate <=> L-Tryptophan + D-Glyceraldehyde 3-phosphate + H2O (R02722, EC 4.2.1.20). Catalysed by tryptophan synthase alpha chain: trpA (PZB72_11260).
* Chorismate <=> Prephenate (R01715, EC 5.4.99.5). Catalysed by chorismate mutase / prephenate dehydratase: pheA (PZB72_14170).
* Prephenate => Phenylpyruvate. Prephenate <=> Phenylpyruvate + H2O + CO2 (R01373, EC 4.2.1.51). Catalysed by chorismate mutase / prephenate dehydratase: pheA.
* Phenylpyruvate <=> L-Phenylalanine. L-Phenylalanine + 2-Oxoglutarate <=> Phenylpyruvate + L-Glutamate (R00694, EC 2.6.1.1). Catalysed by aspartate aminotransferase: PZB72_14865.
* 3-(4-Hydroxyphenyl)pyruvate <=> L-Tyrosine. L-Tyrosine + 2-Oxoglutarate <=> 3-(4-Hydroxyphenyl)pyruvate + L-Glutamate (R00734, EC 2.6.1.1). Catalysed by aspartate aminotransferase: PZB72_14865.
* L-Arogenate => L-Phenylalanine. L-Arogenate <=> L-Phenylalanine + H2O + CO2 (R00691, EC 4.2.1.51). Catalysed by chorismate mutase / prephenate dehydratase: pheA.
* Indoleglycerol phosphate <=> Indole. Indoleglycerol phosphate <=> Indole + D-Glyceraldehyde 3-phosphate (R02340, EC 4.2.1.20). Catalysed by tryptophan synthase alpha chain: trpA.
* Indole => L-Tryptophan. L-Serine + Indole <=> L-Tryptophan + H2O (R00674, EC 4.2.1.20). Catalysed by tryptophan synthase alpha chain: trpA.

## Modules complete in this genome
* Tryptophan biosynthesis, chorismate => tryptophan (M00023)
